L-leucine biosynthesis in Xanthomonas pisi

Class: Amino-acid biosynthesis. Proteins placed by automatic annotation (unreviewed entries).

Sub-pathway: L-leucine from 3-methyl-2-oxobutanoate
Step 1 of 4: 2-isopropylmalate synthase (EC 2.3.3.13). Genes: leuA (XpiCFBP4643_20380, A0A2S7CVG8)
  3-methyl-2-oxobutanoate + acetyl-CoA + H2O = (2S)-2-isopropylmalate + CoA + H(+) [RHEA:21524]
Step 2 of 4: 3-isopropylmalate dehydratase (EC 4.2.1.33). Genes: leuD (XpiCFBP4643_20360, A0A2S7CVK2), leuC (XpiCFBP4643_20355, A0A2S7CVS2)
  (2R,3S)-3-isopropylmalate = (2S)-2-isopropylmalate [RHEA:32287]
Step 3 of 4: 3-isopropylmalate dehydrogenase (EC 1.1.1.85). Genes: leuB (XpiCFBP4643_20370, A0A2S7CVK1)
  (2R,3S)-3-isopropylmalate + NAD(+) = 4-methyl-2-oxopentanoate + CO2 + NADH [RHEA:32271]
Step 4 of 4: branched-chain-amino-acid transaminase (EC 2.6.1.42). Genes: XpiCFBP4643_01280 (A0A2S7D8S9)
  L-leucine + 2-oxoglutarate = 4-methyl-2-oxopentanoate + L-glutamate [RHEA:18321]
  L-isoleucine + 2-oxoglutarate = (S)-3-methyl-2-oxopentanoate + L-glutamate [RHEA:24801]
  L-valine + 2-oxoglutarate = 3-methyl-2-oxobutanoate + L-glutamate [RHEA:24813]
